Pentose phosphate pathway - Fusobacterium periodonticum
KEGG pathway fpei00030
Organism: Fusobacterium periodonticum (Prokaryotes > Bacteria > Fusobacteriota > Fusobacterium)
The steps and any description are KEGG's general ones. This genome's genes are matched to them by orthology.
Class: Metabolism > Carbohydrate metabolism

## Pentose phosphate pathway (Pentose phosphate cycle) (module M00004, partly present)
1. beta-D-Glucose 6-phosphate => D-Glucono-1,5-lactone 6-phosphate. Reaction R02736 or R10907. No gene is listed for this step.
2. D-Glucono-1,5-lactone 6-phosphate => 6-Phospho-D-gluconate. Reaction R02035. No gene is listed for this step.
3. 6-Phospho-D-gluconate => D-Ribulose 5-phosphate. Reaction R01528 or R10221. No gene is listed for this step.
4. D-Ribulose 5-phosphate <=> D-Xylulose 5-phosphate (R01529, EC 5.1.3.1). Catalysed by ribulose-phosphate 3-epimerase: C4N17_01155.
5. From the product of step 3: D-Ribulose 5-phosphate <=> D-Ribose 5-phosphate. D-Ribose 5-phosphate <=> D-Ribulose 5-phosphate (R01056, EC 5.3.1.6). Catalysed by ribose 5-phosphate isomerase B: rpiB (C4N17_00520).
6. D-Ribose 5-phosphate + D-Xylulose 5-phosphate <=> Sedoheptulose 7-phosphate + D-Glyceraldehyde 3-phosphate. Sedoheptulose 7-phosphate + D-Glyceraldehyde 3-phosphate <=> D-Ribose 5-phosphate + D-Xylulose 5-phosphate (R01641, EC 2.2.1.1). Catalysed by transketolase: C4N17_05710, C4N17_05715.
7. Sedoheptulose 7-phosphate + D-Glyceraldehyde 3-phosphate <=> D-Erythrose 4-phosphate + D-Fructose 6-phosphate. Reaction R08575. No gene is listed for this step.
8. D-Erythrose 4-phosphate + D-Xylulose 5-phosphate <=> D-Fructose 6-phosphate + D-Glyceraldehyde 3-phosphate. D-Fructose 6-phosphate + D-Glyceraldehyde 3-phosphate <=> D-Erythrose 4-phosphate + D-Xylulose 5-phosphate (R01067, EC 2.2.1.1). Catalysed by transketolase: C4N17_05710, C4N17_05715.
9. D-Fructose 6-phosphate <=> alpha-D-Glucose 6-phosphate. alpha-D-Glucose 6-phosphate <=> D-Fructose 6-phosphate (R13199, EC 5.3.1.9). Catalysed by glucose-6-phosphate isomerase: C4N17_10825.
10. alpha-D-Glucose 6-phosphate <=> beta-D-Glucose 6-phosphate (R02739, EC 5.3.1.9). Catalysed by glucose-6-phosphate isomerase: C4N17_10825.

## Further reactions
  D-Fructose 6-phosphate => D-Fructose 1,6-bisphosphate. ATP + D-Fructose 6-phosphate <=> ADP + D-Fructose 1,6-bisphosphate (R00756, EC 2.7.1.11). Catalysed by 6-phosphofructokinase 1: pfkA (C4N17_02260).
  D-Fructose 1,6-bisphosphate <=> D-Glyceraldehyde 3-phosphate. D-Fructose 1,6-bisphosphate <=> Glycerone phosphate + D-Glyceraldehyde 3-phosphate (R01068, EC 4.1.2.13). Catalysed by fructose-bisphosphate aldolase, class I: C4N17_01975.
  D-Ribose 5-phosphate <=> 5-Phospho-alpha-D-ribose 1-diphosphate. ATP + D-Ribose 5-phosphate <=> AMP + 5-Phospho-alpha-D-ribose 1-diphosphate (R01049, EC 2.7.6.1). Catalysed by ribose-phosphate pyrophosphokinase: C4N17_11290.
  D-Fructose 1,6-bisphosphate => D-Fructose 6-phosphate. D-Fructose 1,6-bisphosphate + H2O <=> D-Fructose 6-phosphate + Orthophosphate (R00762, EC 3.1.3.11). Catalysed by fructose-1,6-bisphosphatase II: glpX (C4N17_04555); fructose-1,6-bisphosphatase III: C4N17_00760.
  alpha-D-Glucose 6-phosphate <=> beta-D-Fructose 6-phosphate (R02740, EC 5.3.1.9). Catalysed by glucose-6-phosphate isomerase: C4N17_10825.
  alpha-D-Ribose 1-phosphate <=> D-Ribose 5-phosphate (R01057, EC 5.4.2.2). Catalysed by phosphoglucomutase: C4N17_05105.

## Modules complete in this genome
  PRPP biosynthesis, ribose-5P => PRPP (M00005)
